EMBL GEMs Lacunisphaera limnophila IG16b: Nucleotide Metabolism
Organism: Lacunisphaera limnophila IG16b
3 reactions and 3 genes.
The model file names no subsystems; reactions are grouped by the subsystem or pathway that their identifiers have in BiGG, VMH, KEGG or MetaCyc, so a group may be only a fragment of its pathway.

reaction | equation | compartment | EC | gene rule | PMID
Adenylate kinase (Inorganic triphosphate) | AMP + Inorganic triphosphate <=> ADP + Diphosphate | cytosol | 2.7.4.3 | WP_099093299.1 | -
CMP deaminase | CMP + H+ + H2O => Ammonium + UMP | cytosol | 3.5.4.12 | WP_083270332.1 | -
CTP synthase  NH3 | ATP + Ammonium + UTP => ADP + CTP + 2 H+ + Phosphate | cytosol | 6.3.4.2 | WP_069963530.1 | -

Genes: WP_099093299.1, WP_083270332.1, WP_069963530.1